Cytoskeleton organisation > microtubular network > microtubule Tubulin heterodimer formation > CCT-interacting tubulin folding cofactor (PLP3)
Fragaria vesca, MapMan bin assignment (PLAZA 5.0)

Identifier: 20.1.2.3
Parent bin: Cytoskeleton organisation > microtubular network > microtubule Tubulin heterodimer formation

Genes assigned to this bin (2):
- FvH4_1g12650
- FvH4_5g33310
